Organism: Henriciella barbarensis. Proteins placed by automatic annotation (unreviewed entries).

Sub-pathway: D-ribose 5-phosphate from beta-D-ribopyranose
Step 2 of 2: ribokinase (EC 2.7.1.15). Genes: rbsK (D1224_03120, A0A399R0J5)
  D-ribose + ATP = D-ribose 5-phosphate + ADP + H(+) [RHEA:13697]

Pathway: D-ribose degradation (carbohydrate metabolism) in Henriciella barbarensis.
